16bestgem Pylaiella littoralis: glycolysis II (from fructose 6-phosphate)
Organism: Pylaiella littoralis
10 reactions and 66 genes.

- 2-phospho-D-glycerate ⇌ phosphoenolpyruvate + H2O in the cytosol. 2-Phospho-D-glycerate hydro-lyase, encoded by (P_littoralis_Contig81_51_2) or (P_littoralis_Contig34_37_2) or (P_littoralis_Contig8_173_1) or (P_littoralis_Contig5_199_3).
- H+ + phosphoenolpyruvate + ADP → pyruvate + ATP in the cytosol. ATP:pyruvate O2-phosphotransferase, encoded by (P_littoralis_Contig34_44_1) or (P_littoralis_Contig7_219_1) or (P_littoralis_Contig88_30_1) or (P_littoralis_Contig316_29_1) or (P_littoralis_Contig6_126_2).
- 2-phospho-D-glycerate ⇌ 3-phospho-D-glycerate in the cytosol. 2-Phospho-D-glycerate 2,3-phosphomutase, encoded by (P_littoralis_Contig370_25_1 and P_littoralis_Contig370_22_2) or (P_littoralis_Contig520_6_2) or (P_littoralis_Contig680_42_1 and P_littoralis_Contig79_120_1) or (P_littoralis_Contig637_18_2) or (P_littoralis_Contig276_69_1) or (P_littoralis_Contig680_42_1) or (P_littoralis_Contig144_104_1) or (P_littoralis_Contig6_239_2) or (P_littoralis_Contig483_41_6) or (P_littoralis_Contig224_76_1) or (P_littoralis_Contig125_62_1).
- 3-phospho-D-glycerate + ATP ⇌ 3-phospho-D-glyceroyl phosphate + ADP in the cytosol. ATP:3-phospho-D-glycerate 1-phosphotransferase, encoded by (P_littoralis_Contig434_20_2) or (P_littoralis_Contig85_1_1) or (P_littoralis_Contig18_71_1) or (P_littoralis_Contig121_15_1) or (P_littoralis_Contig74_129_3) or (P_littoralis_Contig940_3_1) or (P_littoralis_Contig694_3_1) or (P_littoralis_Contig694_3_1 and P_littoralis_Contig434_20_2) or (P_littoralis_Contig18_71_1 and P_littoralis_Contig377_19_1) or (P_littoralis_Contig694_1_1).
- D-glyceraldehyde 3-phosphate + phosphate + NAD+ ⇌ H+ + 3-phospho-D-glyceroyl phosphate + NADH in the cytosol. D-Glyceraldehyde-3-phosphate:NAD+ oxidoreductase(phosphorylating), encoded by (P_littoralis_Contig188_53_2) or (P_littoralis_Contig63_2_1) or (P_littoralis_Contig343_44_1) or (P_littoralis_Contig56_150_1) or (P_littoralis_Contig54_141_1) or (P_littoralis_Contig412_25_2) or (P_littoralis_Contig404_29_1) or (P_littoralis_Contig720_25_1) or (P_littoralis_Contig343_44_1 and P_littoralis_Contig54_141_1).
- 2-phospho-D-glycerate ⇌ 3-phospho-D-glycerate in the cytosol. 2-Phospho-D-glycerate 2,3-phosphomutase, encoded by (P_littoralis_Contig520_6_2) or (P_littoralis_Contig47_61_8) or (P_littoralis_Contig637_18_2) or (P_littoralis_Contig370_25_1) or (P_littoralis_Contig688_25_1) or (P_littoralis_Contig6_239_2) or (P_littoralis_Contig370_25_1 and P_littoralis_Contig370_22_2) or (P_littoralis_Contig276_69_1) or (P_littoralis_Contig680_42_1 and P_littoralis_Contig79_120_1) or (P_littoralis_Contig680_42_1) or (P_littoralis_Contig224_76_1).
- ATP + β-D-fructofuranose 6-phosphate → H+ + ADP + β-D-fructofuranose 1,6-bisphosphate in the cytosol. 6-phosphofructokinase, encoded by (P_littoralis_Contig9_244_4) or (P_littoralis_Contig2_224_2) or (P_littoralis_Contig13_107_3) or (P_littoralis_Contig9_244_4 and P_littoralis_Contig13_107_3) or (P_littoralis_Contig406_58_2) or (P_littoralis_Contig27_48_1).
- β-D-fructofuranose 1,6-bisphosphate ⇌ D-glyceraldehyde 3-phosphate + glycerone phosphate in the cytosol. 1,6-Diphosphofructose aldolase, encoded by (P_littoralis_Contig301_7_1) or (P_littoralis_Contig1_283_1) or (P_littoralis_Contig44_64_5 and P_littoralis_Contig44_64_4) or (P_littoralis_Contig391_10_3 and P_littoralis_Contig391_48_1) or (P_littoralis_Contig449_11_2) or (P_littoralis_Contig52_3_1) or (P_littoralis_Contig85_112_2) or (P_littoralis_Contig87_170_2) or (P_littoralis_Contig100_25_3) or (P_littoralis_Contig44_64_4) or (P_littoralis_Contig391_48_1) or (P_littoralis_Contig44_64_5) or (P_littoralis_Contig227_77_1) or (P_littoralis_Contig391_10_3) or (P_littoralis_Contig85_112_2 and P_littoralis_Contig449_11_2) or (P_littoralis_Contig365_4_1).
- D-glyceraldehyde 3-phosphate ⇌ glycerone phosphate in the cytosol. D-Glyceraldehyde-3-phosphate ketol-isomerase, encoded by (P_littoralis_Contig16_104_3) or (P_littoralis_Contig404_29_1) or (P_littoralis_Contig54_141_1) or (P_littoralis_Contig720_25_1) or (P_littoralis_Contig18_71_1).
- β-D-fructofuranose 1,6-bisphosphate + H2O → β-D-fructofuranose 6-phosphate + phosphate in the cytosol. D-fructose 1,6-diphosphatase, encoded by (P_littoralis_Contig753_9_2) or (P_littoralis_Contig53_52_3) or (P_littoralis_Contig273_75_1) or (P_littoralis_Contig67_67_2) or (P_littoralis_Contig142_69_2) or (P_littoralis_Contig81_162_1) or (P_littoralis_Contig13_187_1) or (P_littoralis_Contig53_52_3 and P_littoralis_Contig142_69_2).